Organism: Cupriavidus gilardii J11. Proteins placed by automatic annotation (unreviewed entries).

Other members. Genes: L602_002000000070 (A0A562BMR5)

Pathway: lacto-N-neotetraose biosynthesis (glycan metabolism) in Cupriavidus gilardii J11.
